Hopanoid biosynthesis in Paenibacillus paeoniae

Class: Secondary metabolite biosynthesis. Proteins placed by automatic annotation (unreviewed entries).

Other members. Genes: shc (DX130_11400, A0A371PP42)
